UMP biosynthesis via salvage pathway in Thermoclostridium caenicola

Class: Pyrimidine metabolism. Proteins placed by automatic annotation (unreviewed entries).

Sub-pathway: UMP from uracil
Step 1 of 1: uracil phosphoribosyltransferase (EC 2.4.2.9). Genes: upp (SAMN05444373_10118, A0A1M6E895)
  UMP + diphosphate = 5-phospho-alpha-D-ribose 1-diphosphate + uracil [RHEA:13017]

Sub-pathway: UMP from uridine
Step 1 of 1: uridine/cytidine kinase (EC 2.7.1.48). Genes: udk (SAMN05444373_10354, A0A1M6HS67)
  uridine + ATP = UMP + ADP + H(+) [RHEA:16825]
  cytidine + ATP = CMP + ADP + H(+) [RHEA:24674]
